Organism: Xenopus tropicalis

Inferred computationally, by protein orthology, from the curated human pathway; names of forms and residue numbers follow that pathway's proteins.

Steps in order:

Step 1: Activated FGFR4 phosphorylates SHC1
Equation: 3 ATP [cytosol] + Activated FGFR4:SHC1 [plasma membrane] => 3 ADP [cytosol] + Activated FGFR4:pY-SHC1 [plasma membrane]
Catalysed by: Activated FGFR4:SHC1 [plasma membrane], protein tyrosine kinase activity (EC 2.7.10.2)
Where:
  Activated FGFR4:SHC1 = complex of Activated FGFR4, Ghost homologue of SHC1-2,SHC1-3
  Activated FGFR4 = any of Activated FGFR4 homodimer, Activated FGFR4 bound to FGF19:BetaKlotho
  Activated FGFR4 homodimer = complex of 2 FGFR4-binding FGFs, 2 p-5Y-FGFR4 (fgfr4), HS
  FGFR4-binding FGFs = any of FGF1, FGF2(143-288), FGF4, FGF6, FGF8-1, FGF9, FGF16, FGF19, fgf23.2 {O-(N-acetylamino)galactosyl-L-threonine at 178}
  p-5Y-FGFR4 (fgfr4): with O4'-phospho-L-tyrosine at 643, O4'-phospho-L-tyrosine at 642, O4'-phospho-L-tyrosine at 719, O4'-phospho-L-tyrosine at 754, O4'-phospho-L-tyrosine at 764
  HS = heparan sulfate
  Activated FGFR4 bound to FGF19:BetaKlotho = complex of 2 p-5Y-FGFR4 (fgfr4), 2 KLB, 2 FGF19
  Activated FGFR4:pY-SHC1 = complex of Activated FGFR4, Ghost homologue of p-SHC1 p46,p52
References, PMID: 9045692, 8264585, 18840094, 7559490
Followed by: step 2

Step 2: Activated FGFR4:p-SHC1 binds GRB2:SOS1
Equation: GRB2-1:SOS1 [cytosol] + Activated FGFR4:pY-SHC1 [plasma membrane] => Activated FGFR4:pY-SHC1:GRB2:SOS1 [plasma membrane]
Where:
  GRB2-1:SOS1 = complex of SOS1, GRB2-1
  Activated FGFR4:pY-SHC1:GRB2:SOS1 = complex of GRB2-1:SOS1, Activated FGFR4:pY-SHC1
References, PMID: 9045692, 9480847, 7559490
Followed by: step 3
Leads on, in another pathway, to: RAS GEFs promote RAS nucleotide exchange

Step 3: Activated FGFR4:p-SHC1:GRB2:SOS1 activates RAS nucleotide exchange
Equation: GTP [cytosol] + p21 RAS:GDP [plasma membrane] => GDP [cytosol] + p21 RAS:GTP [plasma membrane]
Catalysed by: Activated FGFR4:pY-SHC1:GRB2:SOS1 [plasma membrane], guanyl-nucleotide exchange factor activity
Where:
  p21 RAS:GDP = complex of GDP, Ghost homologue of mature p21 RAS
  p21 RAS:GTP = complex of GTP, Ghost homologue of mature p21 RAS
References, PMID: 8493579

Members (13): fgf1, fgf16, fgf19, fgf2, fgf23.2, fgf4, fgf6, fgf8, fgf9, fgfr4, grb2, klb, sos1

Name of the pathway: SHC-mediated cascade:FGFR4
Reactome R-XTR-5654719

Part of: Downstream signaling of activated FGFR4

References, PMID: 15863030, 9045692, 9480847, 8264585, 18840094, 7559490